Organism: Carica papaya
Source: MapMan bin assignment (PLAZA 5.0)

Genes assigned to this bin (1):
- Cpa.g.sc6.171

MapMan bin: Cytoskeleton organisation > microtubular network > microtubule Tubulin heterodimer formation > CCT-interacting tubulin folding cofactor (PLP3)
Identifier: 20.1.2.3
Parent bin: Cytoskeleton organisation > microtubular network > microtubule Tubulin heterodimer formation
